One subsystem of AGORA2 Spirosoma linguale DSM 74, a genome-scale metabolic model of Spirosoma linguale DSM 74, version 2.01: 124 reactions and 104 genes.

1. Demand for ATP, Cytosolic
   ATP + H2O => ADP + H+ + phosphate  (cytosol)

2. DNA replication
   => DNA replication  (cytosol)
   Genes: g.1845.peg.2550 and (g.1845.peg.5488 or g.1845.peg.1984) and g.1845.peg.1692 and unknown gene and (g.1845.peg.4415 or g.1845.peg.4334 or g.1845.peg.6095) and (g.1845.peg.6298 or g.1845.peg.5779) and g.1845.peg.1607 and g.1845.peg.1815 and unknown gene and g.1845.peg.1113 and g.1845.peg.1320 and g.1845.peg.1403 and unknown gene and g.1845.peg.5562 and unknown gene and g.1845.peg.1795 and g.1845.peg.4279 and (g.1845.peg.5643 or g.1845.peg.1396 or g.1845.peg.6658) and unknown genes and g.1845.peg.3559

3. Protein biosynthesis
   => Protein biosynthesis  (cytosol)
   Genes: g.1845.peg.6271 and g.1845.peg.783 and g.1845.peg.1230 and g.1845.peg.3335 and g.1845.peg.5204 and g.1845.peg.5656 and g.1845.peg.5895 and g.1845.peg.828 and g.1845.peg.4105 and g.1845.peg.5170 and g.1845.peg.1682 and g.1845.peg.3689 and g.1845.peg.5513 and g.1845.peg.4242 and g.1845.peg.5499 and g.1845.peg.5919 and g.1845.peg.5684 and g.1845.peg.5248 and g.1845.peg.3238 and g.1845.peg.5631 and g.1845.peg.5003 and g.1845.peg.3720 and g.1845.peg.5589 and unknown gene and g.1845.peg.5093 and g.1845.peg.6 and g.1845.peg.4404 and g.1845.peg.5185 and g.1845.peg.6339 and g.1845.peg.5116 and g.1845.peg.5568 and g.1845.peg.4519 and g.1845.peg.5412 and g.1845.peg.5936 and g.1845.peg.1806 and g.1845.peg.5152 and g.1845.peg.5045 and g.1845.peg.3640 and g.1845.peg.5288 and g.1845.peg.4204 and g.1845.peg.5237 and g.1845.peg.5064 and g.1845.peg.2056 and g.1845.peg.144 and g.1845.peg.3553 and g.1845.peg.4140 and g.1845.peg.1246 and g.1845.peg.4447 and g.1845.peg.999 and g.1845.peg.4096 and g.1845.peg.933 and g.1845.peg.578 and g.1845.peg.3783 and g.1845.peg.1485 and g.1845.peg.4534 and g.1845.peg.5490 and g.1845.peg.5243 and g.1845.peg.5949 and g.1845.peg.1455 and unknown gene and g.1845.peg.2553 and g.1845.peg.1930 and g.1845.peg.5518 and g.1845.peg.564 and g.1845.peg.5402 and g.1845.peg.1047 and unknown gene and g.1845.peg.5025 and g.1845.peg.3665 and g.1845.peg.3582 and g.1845.peg.1549 and g.1845.peg.5744 and g.1845.peg.3963 and g.1845.peg.5839 and g.1845.peg.637 and g.1845.peg.5035 and g.1845.peg.40

4. RNA transcription
   => RNA transcription  (cytosol)
   Genes: unknown gene and g.1845.peg.5556 and unknown gene and g.1845.peg.4808 and g.1845.peg.6870 and g.1845.peg.3414 and g.1845.peg.3297 and g.1845.peg.1931 and unknown gene and g.1845.peg.797 and unknown gene and g.1845.peg.3182 and g.1845.peg.146

Boundary reactions, cytosol, leaves the system: 2-(Hydroxymethyl)phenol; 5-deoxyribose; 5-Methylthio-D-ribose; S-Adenosyl-4-methylthio-2-oxobutanoate; Biotin; 5-Deoxyadenosine; L-homocysteine; KDO(2)-lipid IV(A) with laurate; Ubiquinol-8; [ThiS protein].

Boundary reactions, cytosol, both ways: 4,5-dihydroxy-2,3-pentanedione; Produced biomass; Sulfur; Thiocarboxy-[ThiS protein].

Boundary reactions, extracellular space, both ways: (S)-propane-1,2-diol; meso-2,6-Diaminoheptanedioate; 2-Demethylmenaquinone 8; 2-Hydroxyphenylacetate; 3-methyl-2-oxopentanoate; 4-Aminobenzoate; Malonate; L-kynurenine; Adenosine; L-arabinose; Arabinotriose; benzoate; Benzamide; calcium(2+); Cadmium; cellobiose; L-cysteinylglycine; Chloride; Carbon dioxide; Co2+; chromate; Cu2+; Cytidine; 2-deoxyadenosine; Deoxycytidine; laurate; Dextrin; Deoxyguanosine; Deoxyinosine; Deoxyuridine; Ethanolamine; Fe2+; Fe3+; D-Fructose; D-Galactose; D-Galactonate; D-Galacturonate; glycolaldehyde; D-glucose; D-gluconate; D-glucuronate; L-glutamate; Glycerol; Guanine; proton; Water; Hydrogen sulfide; Hg2+; Hypoxanthine; Isochorismate; Indole; Inosine; Chicory inulin; potassium; D-lactate; L-lactate; Lactulose; Lactose; Maltose; D-Mannose; mannotriose (beta-1,4); Melibiose; methanol; magnesium; Mn2+; Menaquinone 8; Sodium; Ammonium; NMN; Nitrite; Nitrate; O2; octadecanoate (n-C18:0); Lead; p-Cresol; L-phenylalanine; Protoheme; hydrogenphosphate; Pimelate; Diphosphate; Pyridoxamine; Pyridoxal; Pyridoxine; Ubiquinone-8; Raffinose; D-ribose; L-Rhamnose; Salicin; Siroheme; sulfate; Spermidine; starch, structure 1 (1,6-{7[1,4-Glc], 4[1,4-Glc]}); starch, structure 2 (1,6-{2[1,4-Glc], [1,4-Glc]}); Stachyose; Succinate; Sucrose; Thiamin; Thymidine; Trehalose; Tryptamine; thiosulfate(2-); tetradecanoate (n-C14:0); uracil; Uridine; aldehydo-D-xylose; Zinc.

Genes: g.1845.peg.2550, g.1845.peg.5488, g.1845.peg.1984, g.1845.peg.1692, g.1845.peg.4415, g.1845.peg.4334, g.1845.peg.6095, g.1845.peg.6298, g.1845.peg.5779, g.1845.peg.1607, g.1845.peg.1815, g.1845.peg.1113, g.1845.peg.1320, g.1845.peg.1403, g.1845.peg.5562, g.1845.peg.1795, g.1845.peg.4279, g.1845.peg.5643, g.1845.peg.1396, g.1845.peg.6658, g.1845.peg.3559, g.1845.peg.6271, g.1845.peg.783, g.1845.peg.1230, g.1845.peg.3335, g.1845.peg.5204, g.1845.peg.5656, g.1845.peg.5895, g.1845.peg.828, g.1845.peg.4105, g.1845.peg.5170, g.1845.peg.1682, g.1845.peg.3689, g.1845.peg.5513, g.1845.peg.4242, g.1845.peg.5499, g.1845.peg.5919, g.1845.peg.5684, g.1845.peg.5248, g.1845.peg.3238, g.1845.peg.5631, g.1845.peg.5003, g.1845.peg.3720, g.1845.peg.5589, g.1845.peg.5093, g.1845.peg.6, g.1845.peg.4404, g.1845.peg.5185, g.1845.peg.6339, g.1845.peg.5116, g.1845.peg.5568, g.1845.peg.4519, g.1845.peg.5412, g.1845.peg.5936, g.1845.peg.1806, g.1845.peg.5152, g.1845.peg.5045, g.1845.peg.3640, g.1845.peg.5288, g.1845.peg.4204, g.1845.peg.5237, g.1845.peg.5064, g.1845.peg.2056, g.1845.peg.144, g.1845.peg.3553, g.1845.peg.4140, g.1845.peg.1246, g.1845.peg.4447, g.1845.peg.999, g.1845.peg.4096, g.1845.peg.933, g.1845.peg.578, g.1845.peg.3783, g.1845.peg.1485, g.1845.peg.4534, g.1845.peg.5490, g.1845.peg.5243, g.1845.peg.5949, g.1845.peg.1455, g.1845.peg.2553, g.1845.peg.1930, g.1845.peg.5518, g.1845.peg.564, g.1845.peg.5402, g.1845.peg.1047, g.1845.peg.5025, g.1845.peg.3665, g.1845.peg.3582, g.1845.peg.1549, g.1845.peg.5744, g.1845.peg.3963, g.1845.peg.5839, g.1845.peg.637, g.1845.peg.5035, g.1845.peg.40, g.1845.peg.5556, g.1845.peg.4808, g.1845.peg.6870, g.1845.peg.3414, g.1845.peg.3297, g.1845.peg.1931, g.1845.peg.797, g.1845.peg.3182, g.1845.peg.146

Subsystem: Exchange/demand reaction